Organism: Helianthus annuus
Source: MapMan bin assignment (PLAZA 5.0)

Genes assigned to this bin (2):
- HanXRQChr03g0076071
- HanXRQChr13g0407291

MapMan bin: Protein homeostasis > ubiquitin-proteasome system > N-degron pathways > Pro/N-degron pathway > GID ubiquitination complex > deubiquitinase component (GID6/UBP14)
Identifier: 19.2.1.3.1.6
Parent bin: Protein homeostasis > ubiquitin-proteasome system > N-degron pathways > Pro/N-degron pathway > GID ubiquitination complex
